A KEGG organism pathway
Organism: Glaciihabitans sp. INWT7 (Prokaryotes > Bacteria > Actinomycetota > Glaciihabitans)
Derived from the reference map by orthology, which does not show that the pathway is active here.

## Reactions
- (6Z,9Z,12Z,15Z,18Z,21Z)-Tetracosahexaenoyl-CoA => (2E,6Z,9Z,12Z,15Z,18Z,21Z)-Tetracosaheptaenoyl-CoA. (6Z,9Z,12Z,15Z,18Z,21Z)-Tetracosahexaenoyl-CoA + Oxygen <=> (2E,6Z,9Z,12Z,15Z,18Z,21Z)-Tetracosaheptaenoyl-CoA + Hydrogen peroxide (R07934, EC 1.3.3.6). Catalysed by acyl-CoA oxidase: F1C58_14840.
- (6Z,9Z,12Z,15Z,18Z)-Tetracosapentaenoyl-CoA => (2E,6Z,9Z,12Z,15Z,18Z)-Tetracosahexaenoyl-CoA. (6Z,9Z,12Z,15Z,18Z)-Tetracosapentaenoyl-CoA + Oxygen <=> (2E,6Z,9Z,12Z,15Z,18Z)-Tetracosahexaenoyl-CoA + Hydrogen peroxide (R07950, EC 1.3.3.6). Catalysed by acyl-CoA oxidase: F1C58_14840.
- Palmitoyl-CoA => Hexadecanoic acid. Palmitoyl-CoA + H2O <=> CoA + Hexadecanoic acid (R01274, EC 3.1.2.2, 3.1.2.20, 3.1.2.-). Catalysed by acyl-CoA thioesterase I: F1C58_11095, F1C58_14630; acyl-CoA thioesterase II: F1C58_10210.

This pathway is Biosynthesis of unsaturated fatty acids - Glaciihabitans sp. INWT7.
KEGG pathway gln01040
Class: Metabolism > Lipid metabolism
